AMP biosynthesis via de novo pathway in Natrinema longum

Class: Purine metabolism. Proteins placed by automatic annotation (unreviewed entries).

Sub-pathway: AMP from IMP
Step 1 of 2: adenylosuccinate synthase (EC 6.3.4.4). Genes: purA (J0X27_12715, A0A8A2U621)
  IMP + L-aspartate + GTP = N(6)-(1,2-dicarboxyethyl)-AMP + GDP + phosphate + 2 H(+) [RHEA:15753]
Step 2 of 2: adenylosuccinate lyase (EC 4.3.2.2). Genes: purB (J0X27_10085, A0A8A2U472)
  (2S)-2-[5-amino-1-(5-phospho-beta-D-ribosyl)imidazole-4-carboxamido]succinate = 5-amino-1-(5-phospho-beta-D-ribosyl)imidazole-4-carboxamide + fumarate [RHEA:23920]
  N(6)-(1,2-dicarboxyethyl)-AMP = fumarate + AMP [RHEA:16853]
